AMP biosynthesis via de novo pathway in Aspergillus flavus NRRL3357

Class: Purine metabolism. Proteins placed by automatic annotation (unreviewed entries).

Sub-pathway: AMP from IMP
Step 2 of 2: adenylosuccinate lyase (EC 4.3.2.2). Genes: F9C07_1456588 (A0A7U2MMN1)
  (2S)-2-[5-amino-1-(5-phospho-beta-D-ribosyl)imidazole-4-carboxamido]succinate = 5-amino-1-(5-phospho-beta-D-ribosyl)imidazole-4-carboxamide + fumarate [RHEA:23920]
  N(6)-(1,2-dicarboxyethyl)-AMP = fumarate + AMP [RHEA:16853]
